Toluene degradation - Bradyrhizobium guangdongense
KEGG pathway bgq00623
Organism: Bradyrhizobium guangdongense (Prokaryotes > Bacteria > Alphaproteobacteria > Bradyrhizobium)
Genes are placed on KEGG's reference pathway by orthology. The organism may not use every step.
Class: Metabolism > Xenobiotics biodegradation and metabolism

Reactions
Benzaldehyde => Benzoate. Benzaldehyde + NAD+ + H2O <=> Benzoate + NADH + H+ (R01419, EC 1.2.1.28). Catalysed by benzaldehyde dehydrogenase (NAD): X265_37875, X265_29055.
3-Cresol => 2,3-Dihydroxytoluene. 3-Cresol + Oxygen + NADPH + H+ <=> 2,3-Dihydroxytoluene + NADP+ + H2O (R03566, EC 1.14.13.7). Catalysed by phenol 2-monooxygenase (NADPH): X265_17740.
3-Hydroxybenzaldehyde => 3-Hydroxybenzoate. 3-Hydroxybenzaldehyde + NAD+ + H2O <=> 3-Hydroxybenzoate + NADH + H+ (R07667, EC 1.2.1.28). Catalysed by benzaldehyde dehydrogenase (NAD): X265_37875, X265_29055.
4-Hydroxybenzaldehyde => 4-Hydroxybenzoate. 4-Hydroxybenzaldehyde + NAD+ + H2O <=> 4-Hydroxybenzoate + NADH + H+ (R01293, EC 1.2.1.28). Catalysed by benzaldehyde dehydrogenase (NAD): X265_37875, X265_29055.
4-Methylcatechol => 3-Methyl-cis,cis-hexadienedioate. 4-Methylcatechol + Oxygen <=> 3-Methyl-cis,cis-hexadienedioate (R05299, EC 1.13.11.1). Catalysed by catechol 1,2-dioxygenase: X265_35370.
3-Chloro-2-methyldienelactone => 3-Chloro-2-methylmaleylacetate. 3-Chloro-2-methyldienelactone + H2O <=> 3-Chloro-2-methylmaleylacetate (R09220, EC 3.1.1.45). Catalysed by carboxymethylenebutenolidase: X265_27925, X265_35685, X265_16095, X265_09070, X265_31555, X265_28625.
2-Chloro-5-methyl-cis-dienelactone => 2-Chloro-5-methylmaleylacetate. 2-Chloro-5-methyl-cis-dienelactone + H2O <=> 2-Chloro-5-methylmaleylacetate (R09222, EC 3.1.1.45). Catalysed by carboxymethylenebutenolidase: X265_27925, X265_35685, X265_16095, X265_09070, X265_31555, X265_28625.
2-Chloro-5-methylmaleylacetate => 5-Methylmaleylacetate. 2-Chloro-5-methylmaleylacetate + NADH + H+ <=> 5-Methylmaleylacetate + NAD+ + Hydrochloric acid (R09223, EC 1.3.1.32). Catalysed by maleylacetate reductase: X265_19885, X265_35070.
5-Methylmaleylacetate => 2-Methyl-3-oxoadipate. 5-Methylmaleylacetate + NADH + H+ <=> 2-Methyl-3-oxoadipate + NAD+ (R09224, EC 1.3.1.32). Catalysed by maleylacetate reductase: X265_19885, X265_35070.
